Protoporphyrin-IX biosynthesis in Pneumocystis carinii B80

Class: Porphyrin-containing compound metabolism. Proteins placed by automatic annotation (unreviewed entries).

Sub-pathway: 5-aminolevulinate from glycine
Step 1 of 1: 5-aminolevulinate synthase (EC 2.3.1.37). Genes: T552_03516 (A0A0W4ZB16)
  succinyl-CoA + glycine + H(+) = 5-aminolevulinate + CO2 + CoA [RHEA:12921]

Sub-pathway: coproporphyrinogen-III from 5-aminolevulinate
Step 1 of 4: porphobilinogen synthase (EC 4.2.1.24). Genes: T552_02732 (A0A0W4ZEC6)
  2 5-aminolevulinate = porphobilinogen + 2 H2O + H(+) [RHEA:24064]
Step 4 of 4: uroporphyrinogen decarboxylase (EC 4.1.1.37). Genes: T552_01227 (A0A0W4ZLL3)
  uroporphyrinogen III + 4 H(+) = coproporphyrinogen III + 4 CO2 [RHEA:19865]
  uroporphyrinogen I + 4 H(+) = coproporphyrinogen I + 4 CO2 [RHEA:31239]

Sub-pathway: protoporphyrin-IX from protoporphyrinogen-IX
Step 1 of 1: protoporphyrinogen oxidase (EC 1.3.3.4). Genes: T552_02917 (A0A0W4ZDM7)
  protoporphyrinogen IX + 3 O2 = protoporphyrin IX + 3 H2O2 [RHEA:25576]

Not placed at a step:
Other members. Genes: T552_03031 (A0A0W4ZCU0), T552_02141 (A0A0W4ZH61), T552_01865 (A0A0W4ZI31)
